2-deoxy-D-ribose 1-phosphate degradation in Planococcus versutus

Class: Carbohydrate degradation. Proteins placed by automatic annotation (unreviewed entries).

Sub-pathway: D-glyceraldehyde 3-phosphate and acetaldehyde from 2-deoxy-alpha-D-ribose 1-phosphate
Step 2 of 2: deoxyribose-phosphate aldolase (EC 4.1.2.4). Genes: deoC (I858_000560, A0A1B1RXA6)
  2-deoxy-D-ribose 5-phosphate = D-glyceraldehyde 3-phosphate + acetaldehyde [RHEA:12821]
